Pcnp
Organism: Mus musculus (translated from human by orthology)
Evidence: text mining, prediction, high-throughput screens or automatic expansion of pathway diagrams; not curated as such by hand
Identifier: Q6P8I4
Protein name: PEST proteolytic signal-containing nuclear protein

Text-mined or predicted regulation:
- Transcription factors without a cited paper, each regulates transcription of Pcnp: Ctcf, E2f4, Ets1, Foxp1, Mitf, Spi1, Tfap2c, Tp53 [PAZAR, DoRothEA confidence D]; Tcf4 [ENCODE-proximal]